Osmoregulated periplasmic glucan (OPG) biosynthesis in Roseomonas mucosa

Class: Glycan metabolism. Proteins placed by automatic annotation (unreviewed entries).

Other members. Genes: opgG (APZ41_000015, A0A1S8DA63), opgH (APZ41_000020, A0A1S8DBZ6)
